Cell division > DNA replication > elongation > single-stranded-DNA binding RPA complex > component RPA2
Beta vulgaris subsp. vulgaris, MapMan bin assignment (MapMan store resource 534)

Identifier: 13.1.3.5.2
Parent bin: Cell division > DNA replication > elongation > single-stranded-DNA binding RPA complex

Genes assigned to this bin (2):
- bv2_034790_kksz
- bv8_198540_yocn
